Organism: Algoriphagus halophilus. Proteins placed by automatic annotation (unreviewed entries).

Sub-pathway: UDP from UMP (UMPK route)
Step 1 of 1: UMP kinase (EC 2.7.4.22). Genes: pyrH (SAMN05444394_4093, A0A1N6HX86)
  UMP + ATP = UDP + ADP [RHEA:24400]

Sub-pathway: CTP from UDP
Step 2 of 2: CTP synthase (glutamine hydrolyzing) (EC 6.3.4.2). Genes: pyrG (SAMN05444394_3767, A0A1N6HDZ0)
  UTP + L-glutamine + ATP + H2O = CTP + L-glutamate + ADP + phosphate + 2 H(+) [RHEA:26426]
  UTP + NH4(+) + ATP = CTP + ADP + phosphate + 2 H(+) [RHEA:16597]
  L-glutamine + H2O = L-glutamate + NH4(+) [RHEA:15889]

Pathway: CTP biosynthesis via de novo pathway (pyrimidine metabolism) in Algoriphagus halophilus.
